Glycine biosynthesis in Parasporobacterium paucivorans DSM 15970

Class: Amino-acid biosynthesis. Proteins placed by automatic annotation (unreviewed entries).

Sub-pathway: glycine from L-serine
Step 1 of 1: glycine hydroxymethyltransferase (EC 2.1.2.1). Genes: glyA (SAMN02745691_00470, A0A1M6C4E3)
  (6R)-5,10-methylene-5,6,7,8-tetrahydrofolate + glycine + H2O = (6S)-5,6,7,8-tetrahydrofolate + L-serine [RHEA:15481]
